Chromatin organisation > post-translational histone modification > histone lysine methylation > COMPASS histone trimethylation complex
Lactuca sativa, MapMan bin assignment (PLAZA 5.0)

Identifier: 12.3.3.1
Parent bin: Chromatin organisation > post-translational histone modification > histone lysine methylation
Child terms with annotated genes: Chromatin organisation > post-translational histone modification > histone lysine methylation > COMPASS histone trimethylation complex > component ASH2 (1); Chromatin organisation > post-translational histone modification > histone lysine methylation > COMPASS histone trimethylation complex > component RBL (1); Chromatin organisation > post-translational histone modification > histone lysine methylation > COMPASS histone trimethylation complex > component WDR5 (3); Chromatin organisation > post-translational histone modification > histone lysine methylation > COMPASS histone trimethylation complex > auxiliary component S2Lb (1)

Chromatin organisation > post-translational histone modification > histone lysine methylation > COMPASS histone trimethylation complex > component ASH2 (1):
Lsat_1_v5_gn_1_77340

Chromatin organisation > post-translational histone modification > histone lysine methylation > COMPASS histone trimethylation complex > component RBL (1):
Lsat_1_v5_gn_4_138820

Chromatin organisation > post-translational histone modification > histone lysine methylation > COMPASS histone trimethylation complex > component WDR5 (3):
- Lsat_1_v5_gn_2_81981
- Lsat_1_v5_gn_4_28161
- Lsat_1_v5_gn_9_3501

Chromatin organisation > post-translational histone modification > histone lysine methylation > COMPASS histone trimethylation complex > auxiliary component S2Lb (1):
- Lsat_1_v5_gn_2_75881
